One subsystem of 2219225.11 (emmamglass/ProbioticsAndWomensHealth), a genome-scale metabolic model of Pseudomonas asiatica: 4 reactions and 8 genes.
The model file names no subsystems; reactions are grouped by the subsystem or pathway that their identifiers have in BiGG, VMH, KEGG or MetaCyc, so a group may be only a fragment of its pathway.
The model names genes by KEGG entries, such as ppuh:B479_09975. These are probably homologs, not this organism's own genes.

- D-Glutamine + H2O -> D-Glutamate + NH3 in the cytosol. D-Glutamine amidohydrolase (EC 3.5.1.2, 3.5.1.35, 3.5.1.38), encoded by ppuh:B479_09975 or ppuh:B479_10655 or hht:F506_08165.
- UDP-N-acetylmuramoyl-L-alanine + ATP + D-Glutamate -> UDP-N-acetylmuramoyl-L-alanyl-D-glutamate + ADP + Phosphate + H+ in the cytosol. UDP-N-acetylmuramoyl-L-alanine:D-glutamate ligase(ADP-forming) (EC 6.3.2.9), encoded by ppuh:B479_21920.
- L-Glutamate <-> D-Glutamate in the cytosol. Glutamate Racemase (EC 5.1.1.3), encoded by ppuh:B479_04175.
- UDP-MurNAc + ATP + L-Alanine -> UDP-N-acetylmuramoyl-L-alanine + ADP + Phosphate + H+ in the cytosol. UDP-N-acetylmuramate:L-alanine ligase (ADP-forming) (EC 6.3.2.8), encoded by mcg:GL4_0392 or sti:Sthe_1991 or ppt:PPS_4355.

Genes: ppuh:B479_09975, ppuh:B479_10655, hht:F506_08165, mcg:GL4_0392, sti:Sthe_1991, ppt:PPS_4355, ppuh:B479_21920, ppuh:B479_04175

Subsystem: D-Glutamine and D-glutamate metabolism